Glutathione metabolism in Panthera tigris altaica

Class: Sulfur metabolism. Proteins placed by automatic annotation (unreviewed entries).

Member: gamma-glutamyltransferase (EC 2.3.2.2); glutathione gamma-glutamate hydrolase (EC 3.4.19.13); leukotriene-C4 hydrolase (EC 3.4.19.14). Genes: ENSPTIG00000003173.1 (A0A8C9M2I1)
  an N-terminal (5-L-glutamyl)-[peptide] + an alpha-amino acid = 5-L-glutamyl amino acid + an N-terminal L-alpha-aminoacyl-[peptide] [RHEA:23904]
  glutathione + H2O = L-cysteinylglycine + L-glutamate [RHEA:28807]
  an S-substituted glutathione + H2O = an S-substituted L-cysteinylglycine + L-glutamate [RHEA:59468]
  leukotriene C4 + H2O = leukotriene D4 + L-glutamate [RHEA:31563]
  S-[(2E,6E,10E)-geranylgeranyl]-L-glutathione + H2O = S-[(2E,6E,10E)-geranylgeranyl]-L-cysteinylglycine + L-glutamate [RHEA:65120]
Member: glutathione gamma-glutamate hydrolase (EC 3.4.19.13); gamma-glutamyltransferase (EC 2.3.2.2). Genes: ENSPTIG00000018071.1 (A0A8C9KKJ1)
  glutathione + H2O = L-cysteinylglycine + L-glutamate [RHEA:28807]
  an N-terminal (5-L-glutamyl)-[peptide] + an alpha-amino acid = 5-L-glutamyl amino acid + an N-terminal L-alpha-aminoacyl-[peptide] [RHEA:23904]
  an S-substituted glutathione + H2O = an S-substituted L-cysteinylglycine + L-glutamate [RHEA:59468]
Member: glutathione gamma-glutamate hydrolase (EC 3.4.19.13); gamma-glutamyltransferase (EC 2.3.2.2). Genes: ENSPTIG00000016105.1 (A0A8C9KGI0)
  an S-substituted glutathione + H2O = an S-substituted L-cysteinylglycine + L-glutamate [RHEA:59468]
  an N-terminal (5-L-glutamyl)-[peptide] + an alpha-amino acid = 5-L-glutamyl amino acid + an N-terminal L-alpha-aminoacyl-[peptide] [RHEA:23904]
  glutathione + H2O = L-cysteinylglycine + L-glutamate [RHEA:28807]
